One subsystem of AGORA2 Granulicatella adiacens ATCC 49175, a genome-scale metabolic model of Granulicatella adiacens ATCC 49175, version 2.01: 11 reactions and 14 genes.
Reactions are grouped by the subsystem they have in other AGORA2 strains.

reaction | equation | compartment | EC | gene rule | PMID
Adenosylhomocysteinase | S-Adenosyl-L-homocysteine + Water ⇌ Adenosine + L-homocysteine | cytoplasm | 3.3.1.1 | g.2710.peg.129 | -
Cystathionine Beta-Synthase | L-homocysteine + L-serine → L-cystathionine + Water | cytoplasm | 4.2.1.22 | 638301.3.703_5.peg | -
S-adenosylhomocysteine nucleosidase reversible | S-Adenosyl-L-homocysteine + Water ⇌ Adenine + S-Ribosyl-L-homocysteine | cytoplasm | 3.2.2.9 | (g.2710.peg.1256 or g.2710.peg.1767) and (g.2710.peg.1256 or g.2710.peg.1767) | -
S-ribosylhomocysteine cleavage enzyme | S-Ribosyl-L-homocysteine → 4,5-dihydroxy-2,3-pentanedione + L-homocysteine | cytoplasm | 4.4.1.21 | g.2710.peg.1218 | -
3-Mercaptolactate:NAD+ Oxidoreductase | 3-Mercaptolactate + Nicotinamide adenine dinucleotide ⇌ proton + 3-mercaptopyruvate + Nicotinamide adenine dinucleotide - reduced | cytoplasm | 1.1.1.27 | g.2710.peg.1263 | -
L-methionine-S-oxide reductase, reversible | L-Methionine Sulfoxide + Reduced thioredoxin ⇌ Water + L-methionine + Oxidized thioredoxin | cytoplasm | 1.8.4.13, 1.8.4.14 | g.2710.peg.1750 or g.2710.peg.1550 | -
Methionine Adenosyltransferase | ATP + Water + L-methionine → S-Adenosyl-L-methionine + hydrogenphosphate + Diphosphate | cytoplasm | 2.5.1.6 | g.2710.peg.1690 | -
cysteine synthase (Thiosulfate) | O-Acetyl-L-serine + Reduced thioredoxin + thiosulfate(2-) ⇌ Acetate + L-cysteine + proton + Sulfite + Oxidized thioredoxin | cytoplasm | 2.5.1.47 | 638301.3.peg.703 | -
Serine acetyltransferase (EC 2.3.1.30) | Acetyl-CoA + L-serine → O-Acetyl-L-serine + Coenzyme A | cytoplasm | 2.3.1.30 | 638301.3.1648_1.peg or 638301.3.973_4.peg | -
cysteine synthase | O-Acetyl-L-serine + Hydrogen sulfide → Acetate + L-cysteine + proton | cytoplasm | 2.5.1.47 | 638301.3.703_5.peg | -
L-Serine Ammonia-Lyase Ec:4.3.1.17 | L-serine → Ammonium + Pyruvate | cytoplasm | 4.3.1.17 | g.2710.peg.1669 and g.2710.peg.1588 | -

Subsystem: Methionine and cysteine metabolism